Organism: Ananas comosus
Source: PlantRegMap
Method: promoter scan with the factor's binding motif, no further support

Genes with the motif in their promoter (1546):
Aco028967, Aco001426, Aco015330, Aco003694, Aco029699, Aco025799, Aco018906, Aco001754, Aco027674, Aco012494, Aco029025, Aco018900, Aco008974, Aco000661, Aco029451, Aco006535, Aco000423, Aco006461, Aco011998, Aco021806, Aco013885, Aco007214, Aco018718, Aco001760, Aco001040,
Aco015331, Aco029394, Aco004316, Aco009907, Aco003018, Aco004573, Aco009769, Aco031889, Aco030971, Aco022767, Aco019199, Aco015328, Aco006356, Aco013171, Aco000311, Aco004629, Aco019862, Aco011139, Aco009292, Aco023427, Aco011351, Aco012887, Aco014287, Aco008586, Aco023688,
Aco031877, Aco018851, Aco006212, Aco019548, Aco005103, Aco021495, Aco002187, Aco027611, Aco021423, Aco004261, Aco007596, Aco018250, Aco007822, Aco021040, Aco006153, Aco005229, Aco004157, Aco005276, Aco002714, Aco030013, Aco001283, Aco003870, Aco007114, Aco004017, Aco000575,
Aco012126, Aco005837, Aco028633, Aco014423, Aco005780, Aco026062, Aco008416, Aco016669, Aco018853, Aco022085, Aco028616, Aco007727, Aco013852, Aco028220, Aco028336, Aco026904, Aco003774, Aco027400, Aco016696, Aco017298, Aco007954, Aco009572, Aco009669, Aco020418, Aco010300,
Aco004704, Aco018346, Aco011509, Aco015884, Aco013818, Aco012655, Aco013892, Aco013186, Aco025713, Aco013530, Aco021653, Aco007010, Aco018049, Aco013770, Aco004083, Aco008236, Aco023348, Aco016357, Aco012223, Aco010650, Aco002616, Aco014599, Aco006238, Aco028020, Aco029109,
Aco012469, Aco012749, Aco005459, Aco009323, Aco009254, Aco009386, Aco031768, Aco031622, Aco025048, Aco000627, Aco017535, Aco001140, Aco028341, Aco027005, Aco028554, Aco029616, Aco012317, Aco001439, Aco025701, Aco018220, Aco001484, Aco018722, Aco006602, Aco030240, Aco012708,
Aco007161, Aco001597, Aco029402, Aco018711, Aco007313, Aco014398, Aco002054, Aco004552, Aco003922, Aco017249, Aco012095, Aco021569, Aco002882, Aco018439, Aco005454, Aco004392, Aco026529, Aco013609, Aco008772, Aco011863, Aco006283, Aco000945, Aco002969, Aco003583, Aco015049,
Aco015048, Aco000174, Aco013148, Aco006044, Aco011879, Aco022664, Aco003765, Aco002393, Aco016235, Aco019076, Aco029957, Aco021725, Aco030498, Aco001117, Aco010088, Aco002011, Aco011864, Aco002979, Aco002121, Aco021375, Aco018077, Aco010597, Aco006531, Aco000869, Aco025800,
Aco017136, Aco019072, Aco017131, Aco006053, Aco003187, Aco005947, Aco024092, Aco021473, Aco009670, Aco005781, Aco026138, Aco024446, Aco006109, Aco018547, Aco010956, Aco017981, Aco009540, Aco007322, Aco004663, Aco028762, Aco016142, Aco015803, Aco011028, Aco008193, Aco016092,
Aco013084, Aco018518, Aco017261, Aco010726, Aco023024, Aco007006, Aco014916, Aco028070, Aco012839, Aco015095, Aco026322, Aco017898, Aco014810, Aco013443, Aco013652, Aco014097, Aco013700, Aco001563, Aco027086, Aco000901, Aco008185, Aco015480, Aco003142, Aco020522, Aco019353,
Aco003568, Aco014751, Aco018171, Aco006827, Aco009300, Aco003793, Aco018905, Aco020969, Aco011897, Aco002120, Aco014289, Aco009402, Aco000203, Aco025505, Aco008932, Aco018084, Aco016899, Aco024128, Aco017046, Aco008564, Aco023088, Aco024108, Aco002412, Aco000459, Aco015626,
Aco022245, Aco000339, Aco015390, Aco013147, Aco000089, Aco019876, Aco002766, Aco004760, Aco019117, Aco007122, Aco006949, Aco010087, Aco017579, Aco011937, Aco030095, Aco011437, Aco003560, Aco016029, Aco030518, Aco003751, Aco000890, Aco016070, Aco022970, Aco021821, Aco019554,
Aco015793, Aco030160, Aco018444, Aco010308, Aco002987, Aco003729, Aco008398, Aco003654, Aco028782, Aco027156, Aco010996, Aco005565, Aco026433, Aco004820, Aco002153, Aco017289, Aco011132, Aco007074, Aco000030, Aco023869, Aco013480, Aco029461, Aco020996, Aco016982, Aco021274,
Aco028084, Aco008557, Aco010261, Aco027476, Aco014818, Aco018728, Aco007044, Aco013013, Aco007652, Aco005845, Aco031880, Aco031730, Aco031389, Aco016361, Aco006189, Aco013520, Aco007096, Aco027311, Aco018392, Aco016583, Aco025496, Aco010442, Aco014150, Aco009141, Aco012068,
Aco014834, Aco012371, Aco003245, Aco014290, Aco008017, Aco026245, Aco023824, Aco003033, Aco003662, Aco009149, Aco031490, Aco004430, Aco018039, Aco015628, Aco005453, Aco017498, Aco014853, Aco009733, Aco019232, Aco006190, Aco024153, Aco007258, Aco013259, Aco016482, Aco008172,
Aco024057, Aco022912, Aco005624, Aco003730, Aco029620, Aco007719, Aco029830, Aco016755, Aco022002, Aco024639, Aco015286, Aco004135, Aco029994, Aco029149, Aco007553, Aco019972, Aco003285, Aco002804, Aco004361, Aco002559, Aco018380, Aco003486, Aco023264, Aco005590, Aco004963,
Aco007263, Aco002467, Aco018953, Aco014534, Aco007763, Aco020901, Aco000035, Aco027188, Aco031445, Aco006554, Aco016705, Aco026781, Aco013947, Aco017429, Aco022454, Aco006324, Aco000370, Aco002567, Aco025193, Aco017537, Aco022512, Aco027827, Aco011004, Aco029138, Aco016702,
Aco031560, Aco008183, Aco003048, Aco028087, Aco004233, Aco020420, Aco029542, Aco011898, Aco002783, Aco024252, Aco011034, Aco006077, Aco000533, Aco000077, Aco004437, Aco027148, Aco023008, Aco017490, Aco018874, Aco014682, Aco011667, Aco021067, Aco007109, Aco005646, Aco000726,
Aco001271, Aco016103, Aco025580, Aco017253, Aco008130, Aco014170, Aco007776, Aco009033, Aco010851, Aco008026, Aco006942, Aco006311, Aco028213, Aco008288, Aco008105, Aco019401, Aco030848, Aco011201, Aco000806, Aco009762, Aco007614, Aco006285, Aco003739, Aco031549, Aco021168,
Aco022811, Aco006312, Aco019747, Aco030365, Aco005403, Aco007294, Aco007498, Aco000079, Aco008986, Aco022151, Aco015108, Aco023183, Aco029848, Aco023514, Aco012801, Aco011716, Aco022751, Aco002394, Aco002782, Aco003150, Aco010369, Aco010811, Aco011412, Aco003812, Aco017042,
Aco021403, Aco011990, Aco001264, Aco028132, Aco011705, Aco030397, Aco016154, Aco017036, Aco004556, Aco010928, Aco004468, Aco020670, Aco013984, Aco021031, Aco008186, Aco003087, Aco005793, Aco015664, Aco011661, Aco027955, Aco024112, Aco003065, Aco012866, Aco015679, Aco001332,
Aco012094, Aco023111, Aco016407, Aco024378, Aco023965, Aco017244, Aco012424, Aco022558, Aco004230, Aco029188, Aco016653, Aco009828, Aco011900, Aco002071, Aco007970, Aco021927, Aco004058, Aco002514, Aco000628, Aco010955, Aco015038, Aco021870, Aco014208, Aco007042, Aco001764,
Aco023093, Aco021912, Aco012274, Aco010839, Aco024292, Aco004615, Aco015713, Aco026962, Aco000167, Aco018566, Aco011217, Aco012515, Aco003201, Aco016139, Aco017986, Aco002015, Aco030740, Aco000605, Aco024743, Aco023272, Aco021991, Aco022944, Aco006020, Aco010503, Aco011835,
Aco024489, Aco027924, Aco018951, Aco022172, Aco017240, Aco030941, Aco004122, Aco014214, Aco000639, Aco029628, Aco019470, Aco013725, Aco026874, Aco026020, Aco016058, Aco011391, Aco011979, Aco019383, Aco030618, Aco012259, Aco007629, Aco014103, Aco003661, Aco009349, Aco009546,
Aco005223, Aco016431, Aco019916, Aco003090, Aco025692, Aco031315, Aco003624, Aco030898, Aco009827, Aco022860, Aco011259, Aco007628, Aco011769, Aco025475, Aco001076, Aco011181, Aco011295, Aco027089, Aco011822, Aco010130, Aco009404, Aco005672, Aco005162, Aco013677, Aco008528,
Aco008054, Aco008397, Aco025893, Aco006287, Aco004094, Aco007948, Aco004578, Aco011641, Aco009190, Aco008981, Aco007180, Aco004841, Aco029438, Aco002860, Aco019507, Aco019615, Aco007551, Aco002518, Aco005884, Aco015982, Aco006428, Aco021413, Aco019066, Aco016376, Aco013338,
Aco026785, Aco018753, Aco012132, Aco018756, Aco027061, Aco017545, Aco025809, Aco024157, Aco016196, Aco008959, Aco003987, Aco004797, Aco007681, Aco029087, Aco018752, Aco007054, Aco002534, Aco005414, Aco008708, Aco004977, Aco024959, Aco011223, Aco024528, Aco005259, Aco007923,
Aco014315, Aco001056, Aco030659, Aco026719, Aco028353, Aco004523, Aco022013, Aco025251, Aco002741, Aco011460, Aco007174, Aco019142, Aco002332, Aco004560, Aco027862, Aco031428, Aco016713, Aco011707, Aco029329, Aco009951, Aco001417, Aco000120, Aco001404, Aco009291, Aco008264,
Aco026211, Aco004289, Aco001495, Aco010455, Aco024251, Aco016159, Aco006911, Aco011672, Aco006269, Aco010117, Aco008575, Aco019526, Aco021509, Aco029727, Aco000804, Aco007295, Aco007363, Aco017389, Aco030777, Aco021313, Aco027810, Aco030791, Aco027437, Aco003840, Aco013132,
Aco030815, Aco030814, Aco022507, Aco012731, Aco015173, Aco013214, Aco008695, Aco022809, Aco029411, Aco020029, Aco025081, Aco011138, Aco003509, Aco013251, Aco021007, Aco023517, Aco011700, Aco013732, Aco018815, Aco002142, Aco011853, Aco007730, Aco022306, Aco012702, Aco004088,
Aco017489, Aco011297, Aco016673, Aco005513, Aco024143, Aco019363, Aco012361, Aco010164, Aco004068, Aco022709, Aco007772, Aco001622, Aco020452, Aco007061, Aco019469, Aco020952, Aco030344, Aco011416, Aco028759, Aco022394, Aco009023, Aco000650, Aco006236, Aco013039, Aco031765,
Aco015005, Aco005839, Aco017452, Aco017807, Aco020448, Aco017385, Aco007333, Aco004312, Aco021535, Aco030283, Aco025805, Aco026733, Aco025642, Aco025261, Aco025157, Aco000039, Aco006168, Aco024544, Aco017243, Aco020752, Aco004026, Aco024463, Aco024864, Aco004472, Aco012208,
Aco010156, Aco015398, Aco023780, Aco021011, Aco029190, Aco007051, Aco014086, Aco009607, Aco021100, Aco031678, Aco002511, Aco018211, Aco015541, Aco011899, Aco009368, Aco017068, Aco020067, Aco028977, Aco021982, Aco014713, Aco009015, Aco001326, Aco018324, Aco012793, Aco002245,
Aco020579, Aco020304, Aco004080, Aco018242, Aco026942, Aco023493, Aco013458, Aco011563, Aco022198, Aco005657, Aco004494, Aco000765, Aco010321, Aco018915, Aco014942, Aco014425, Aco023853, Aco020101, Aco009935, Aco001885, Aco004928, Aco031329, Aco027087, Aco005584, Aco005512,
Aco002852, Aco002744, Aco006400, Aco011810, Aco004285, Aco011281, Aco020828, Aco001024, Aco029962, Aco019816, Aco003239, Aco006662, Aco009570, Aco011317, Aco022096, Aco016841, Aco004043, Aco023545, Aco009749, Aco009787, Aco025579, Aco030310, Aco023004, Aco015577, Aco030792,
Aco027680, Aco010344, Aco000229, Aco009568, Aco020124, Aco015879, Aco018558, Aco023861, Aco011683, Aco024399, Aco012355, Aco026304, Aco003972, Aco006102, Aco001539, Aco006779, Aco010415, Aco002786, Aco006869, Aco013149, Aco028780, Aco029508, Aco008108, Aco004495, Aco031384,
Aco000190, Aco026215, Aco005869, Aco024874, Aco009441, Aco009495, Aco010124, Aco010138, Aco004953, Aco014662, Aco008340, Aco010397, Aco018598, Aco000283, Aco020596, Aco016456, Aco004587, Aco002154, Aco024737, Aco010016, Aco010211, Aco006107, Aco026011, Aco003027, Aco029155,
Aco004465, Aco005263, Aco028594, Aco027981, Aco025462, Aco016856, Aco008572, Aco021321, Aco010029, Aco006322, Aco023110, Aco002151, Aco005302, Aco006544, Aco004030, Aco019864, Aco007555, Aco017419, Aco013374, Aco022578, Aco017349, Aco012366, Aco010242, Aco019077, Aco007113,
Aco004408, Aco006289, Aco018721, Aco018616, Aco017999, Aco019931, Aco013531, Aco021820, Aco013640, Aco006870, Aco026486, Aco014651, Aco020535, Aco021564, Aco019769, Aco026835, Aco009466, Aco016639, Aco028233, Aco004610, Aco000410, Aco005466, Aco010750, Aco020360, Aco028671,
Aco010163, Aco012583, Aco031876, Aco020974, Aco014018, Aco021703, Aco008779, Aco013119, Aco013143, Aco026426, Aco000202, Aco020720, Aco017395, Aco023518, Aco020465, Aco019618, Aco031564, Aco000600, Aco031276, Aco008534, Aco008839, Aco015724, Aco005709, Aco008240, Aco010500,
Aco027964, Aco013805, Aco024526, Aco018016, Aco009738, Aco001497, Aco020157, Aco010980, Aco003064, Aco014135, Aco024163, Aco024638, Aco005896, Aco008739, Aco002040, Aco025569, Aco016436, Aco028858, Aco029259, Aco028047, Aco015478, Aco013364, Aco006639, Aco006288, Aco005480,
Aco018785, Aco026342, Aco025464, Aco009879, Aco009230, Aco018116, Aco020527, Aco009379, Aco020617, Aco028952, Aco023702, Aco014046, Aco019686, Aco003253, Aco020133, Aco006389, Aco024565, Aco001968, Aco018288, Aco023096, Aco022017, Aco001350, Aco003556, Aco016871, Aco009048,
Aco017516, Aco014658, Aco018536, Aco005617, Aco003349, Aco030466, Aco002671, Aco016749, Aco000801, Aco001911, Aco025495, Aco014205, Aco018807, Aco000746, Aco019932, Aco010254, Aco017864, Aco029929, Aco025725, Aco008778, Aco011053, Aco016185, Aco001041, Aco029768, Aco000739,
Aco003282, Aco003811, Aco011417, Aco011648, Aco021378, Aco031759, Aco019573, Aco013612, Aco008201, Aco030793, Aco007408, Aco005309, Aco005291, Aco008225, Aco000413, Aco019014, Aco001815, Aco016999, Aco012295, Aco021622, Aco010135, Aco004604, Aco015280, Aco012963, Aco020104,
Aco010238, Aco025467, Aco006575, Aco021231, Aco011699, Aco006952, Aco002557, Aco001380, Aco002360, Aco021444, Aco000942, Aco014771, Aco010400, Aco015341, Aco018841, Aco027976, Aco021933, Aco000011, Aco023890, Aco021848, Aco021247, Aco009962, Aco009423, Aco025806, Aco007494,
Aco019626, Aco004678, Aco007557, Aco004454, Aco021449, Aco022916, Aco013943, Aco014301, Aco011887, Aco005887, Aco019830, Aco022160, Aco016330, Aco003593, Aco017018, Aco004224, Aco011866, Aco001348, Aco021335, Aco015325, Aco006330, Aco019891, Aco025377, Aco015852, Aco004989,
Aco011894, Aco026303, Aco004185, Aco006472, Aco013766, Aco022707, Aco001193, Aco020127, Aco001638, Aco016659, Aco014835, Aco003475, Aco014157, Aco025404, Aco018613, Aco010652, Aco017184, Aco010009, Aco017287, Aco016249, Aco006856, Aco007718, Aco021667, Aco025195, Aco002278,
Aco001392, Aco004213, Aco017326, Aco030865, Aco026277, Aco011684, Aco004544, Aco020921, Aco013778, Aco024268, Aco000150, Aco012340, Aco005971, Aco021919, Aco009405, Aco005255, Aco010008, Aco015619, Aco027370, Aco029980, Aco031813, Aco021810, Aco009265, Aco013837, Aco031450,
Aco025610, Aco007660, Aco019702, Aco031882, Aco002502, Aco026232, Aco013282, Aco021210, Aco004673, Aco015633, Aco025746, Aco024207, Aco014601, Aco014326, Aco030770, Aco007918, Aco018894, Aco014383, Aco017130, Aco022753, Aco003254, Aco018454, Aco010572, Aco016020, Aco005448,
Aco012442, Aco012050, Aco022221, Aco005230, Aco018962, Aco006426, Aco012378, Aco006301, Aco025303, Aco000409, Aco026497, Aco029403, Aco013830, Aco003738, Aco031726, Aco013283, Aco010487, Aco008097, Aco026249, Aco001819, Aco017359, Aco016404, Aco017621, Aco030008, Aco029737,
Aco023849, Aco011238, Aco001175, Aco003630, Aco010686, Aco025784, Aco014470, Aco015689, Aco010621, Aco022954, Aco005399, Aco003651, Aco026630, Aco007304, Aco016133, Aco015510, Aco005618, Aco015989, Aco005722, Aco026359, Aco013757, Aco001473, Aco018475, Aco014164, Aco007610,
Aco008982, Aco007450, Aco002484, Aco017767, Aco018641, Aco010746, Aco024672, Aco003975, Aco002225, Aco030104, Aco009905, Aco014890, Aco014917, Aco008244, Aco001049, Aco025316, Aco005718, Aco016766, Aco026504, Aco020290, Aco008701, Aco001164, Aco014809, Aco015154, Aco005943,
Aco013383, Aco004824, Aco022247, Aco007698, Aco016121, Aco008481, Aco006526, Aco006211, Aco026420, Aco000557, Aco015814, Aco013276, Aco015125, Aco009990, Aco005233, Aco013014, Aco021715, Aco015305, Aco024527, Aco031727, Aco018198, Aco011029, Aco016879, Aco020728, Aco017752,
Aco026709, Aco016546, Aco008592, Aco016432, Aco002370, Aco003270, Aco010129, Aco012446, Aco002199, Aco005300, Aco030260, Aco005727, Aco003683, Aco001714, Aco001655, Aco005999, Aco004486, Aco026019, Aco010628, Aco011202, Aco008421, Aco009417, Aco028442, Aco004419, Aco004476,
Aco026310, Aco021929, Aco000220, Aco006240, Aco024386, Aco003175, Aco027000, Aco014292, Aco011738, Aco002800, Aco030282, Aco022750, Aco016473, Aco018225, Aco022513, Aco002410, Aco023204, Aco003368, Aco017805, Aco006182, Aco001010, Aco020137, Aco000544, Aco016061, Aco018150,
Aco004424, Aco019619, Aco023364, Aco006427, Aco021683, Aco000199, Aco019420, Aco030249, Aco005001, Aco029918, Aco015297, Aco023053, Aco005924, Aco030054, Aco008516, Aco003146, Aco031530, Aco013645, Aco015614, Aco016983, Aco011102, Aco003069, Aco012130, Aco015253, Aco025133,
Aco006450, Aco012145, Aco024567, Aco016238, Aco002943, Aco008002, Aco011920, Aco010548, Aco013095, Aco030235, Aco014793, Aco007514, Aco001991, Aco025004, Aco023973, Aco019348, Aco004807, Aco001415, Aco015709, Aco009961, Aco010760, Aco024670, Aco019387, Aco010127, Aco010829,
Aco022927, Aco006523, Aco003336, Aco018599, Aco013544, Aco027949, Aco027551, Aco016606, Aco009529, Aco031075, Aco024755, Aco000197, Aco010191, Aco012451, Aco027356, Aco027191, Aco016945, Aco018529, Aco001645, Aco017957, Aco024148, Aco007361, Aco008273, Aco011318, Aco012794,
Aco030469, Aco030012, Aco026343, Aco006027, Aco015391, Aco020508, Aco017440, Aco024530, Aco008400, Aco005711, Aco016969, Aco013433, Aco022611, Aco020270, Aco005551, Aco014139, Aco000611, Aco020483, Aco017328, Aco029024, Aco009310, Aco011124, Aco006656, Aco029831, Aco000194,
Aco008297, Aco021836, Aco014001, Aco009969, Aco007756, Aco007336, Aco006914, Aco027747, Aco011777, Aco023409, Aco008496, Aco024093, Aco019908, Aco018802, Aco016381, Aco000361, Aco005481, Aco025912, Aco023207, Aco009029, Aco002161, Aco008838, Aco019483, Aco021752, Aco003230,
Aco009262, Aco003709, Aco026775, Aco023947, Aco000848, Aco024788, Aco001500, Aco026571, Aco006206, Aco020631, Aco015576, Aco009496, Aco029767, Aco019221, Aco025313, Aco018183, Aco011443, Aco017867, Aco003611, Aco017488, Aco021242, Aco021549, Aco007761, Aco013213, Aco019317,
Aco002503, Aco009991, Aco005942, Aco019458, Aco014887, Aco007240, Aco020865, Aco006950, Aco019945, Aco026997, Aco010977, Aco011012, Aco004522, Aco013124, Aco010113, Aco016071, Aco024906, Aco025045, Aco014374, Aco002788, Aco013633

Regulon: Aco002824 targets
